# Linoleic acid metabolism - Myxocyprinus asiaticus (Chinese sucker)
KEGG pathway masi00591
Organism: Myxocyprinus asiaticus (Chinese sucker) (Eukaryotes > Animals > Fishes > Cypriniformes)
Projected from a reference pathway through KEGG orthologs, so not all of it need apply to this organism.
Class: Metabolism > Lipid metabolism

[Reactions]
- Phosphatidylcholine => Linoleate. Phosphatidylcholine + H2O <=> 1-Acyl-sn-glycero-3-phosphocholine + Linoleate (R07064, EC 3.1.1.4). Catalysed by secretory phospholipase A2: pla2g12b (127412510), 127413943, 127422072, pla2g1b (127424161), pla2g12a (127427918), 127429692, 127432792, pla2g3 (127433706), 127434025, 127450619, pla2g10 (127451605); phospholipase B1, membrane-associated: 127410080, 127411554, si:dkey-177p2.18 (127416194), plb1 (127454956); cytosolic phospholipase A2: 127410837, 127440557, 127441984, pla2g4f.2 (127455564), pla2g4ab (127456662); calcium-independent phospholipase A2: 127438355, pla2g6 (127438939); HRAS-like suppressor 3: 127412626, 127418411, 127418412.
- Linoleate => 9(10)-EpOME. Linoleate + Oxygen + NADPH + H+ <=> 9(10)-EpOME + NADP+ + H2O (R07055, EC 1.14.14.1). Catalysed by cytochrome P450 family 2 subfamily J: 127415948; cytochrome P450 family 3 subfamily A: 127443759, 127444867, 127450185, 127452137.
- Linoleate => 12(13)-EpOME. Linoleate + Oxygen + NADPH + H+ <=> 12(13)-EpOME + NADP+ + H2O (R07056, EC 1.14.14.1). Catalysed by cytochrome P450 family 2 subfamily J: 127415948; cytochrome P450 family 3 subfamily A: 127443759, 127444867, 127450185, 127452137.
